Organism: Sphingomonas alpina. Proteins placed by automatic annotation (unreviewed entries).

Sub-pathway: CDP-diacylglycerol from sn-glycerol 3-phosphate
Step 3 of 3: phosphatidate cytidylyltransferase (EC 2.7.7.41). Genes: H3Z74_09225 (A0A7H0LNP8)
  a 1,2-diacyl-sn-glycero-3-phosphate + CTP + H(+) = a CDP-1,2-diacyl-sn-glycerol + diphosphate [RHEA:16229]

Pathway: CDP-diacylglycerol biosynthesis (phospholipid metabolism) in Sphingomonas alpina.
